# Photosynthesis > photophosphorylation > photosystem I > assembly and maintenance > assembly factor (YCF4)

Organism: Marchantia polymorpha
Source: MapMan bin assignment (MapMan store resource 538)

Genes assigned to this bin (1):
- yp_009479628.1

Identifier: 1.1.4.3.4
Parent bin: Photosynthesis > photophosphorylation > photosystem I > assembly and maintenance
